Pyrimidine metabolism in unclassified Eggerthella (metagenomic species pangenome msp_1131)
Subsystem of Gut microbiome atlas model msp_1131, a genome-scale metabolic model of unclassified Eggerthella (metagenomic species pangenome msp_1131). It holds 25 reactions.
The model file names no subsystems; reactions are grouped by the subsystem or pathway that their identifiers have in BiGG, VMH, KEGG or MetaCyc, so a group may be only a fragment of its pathway.

1. rxn00107, EC 2.7.4.6
   ATP + 2'-Deoxy-5-hydroxymethylcytidine-5'-diphosphate <=> ADP + 2'-Deoxy-5-hydroxymethylcytidine-5'-triphosphate  (cytosol)

2. ATP:nucleoside-diphosphate phosphatransferase (rxn00117), EC 2.7.4.6
   ATP + UDP <=> ADP + UTP  (cytosol)

3. UTP:ammonia ligase(ADP-forming) (rxn00410), EC 6.3.4.2
   ATP + NH3 + UTP <=> ADP + Phosphate + CTP + 2 H+  (cytosol)

4. CTP pyrophosphohydrolase (rxn00367), EC 3.6.1.8
   H2O + CTP => PPi + CMP  (cytosol)

5. ATP:nucleoside-diphosphate phosphatransferase (rxn00409), EC 2.7.4.6
   ATP + CDP <=> ADP + CTP  (cytosol)

6. UTP:ammonia ligase(ADP-forming) (rxn00412), EC 6.3.4.2
   H2O + ATP + L-Glutamine + UTP => ADP + Phosphate + L-Glutamate + CTP + 2 H+  (cytosol)

7. Uridine triphosphate pyrophosphohydrolase (rxn00463), EC 3.6.1.8, 3.6.1.19
   H2O + UTP => PPi + UMP  (cytosol)

8. ATP:nucleoside-phosphate phosphotransferase (rxn00119), EC 2.7.4.4, 2.7.4.14, 2.7.4.22, 2.7.4.-
   ATP + UMP <=> ADP + UDP  (cytosol)

9. Orotidine-5'-phosphate carboxy-lyase (rxn00710), EC 4.1.1.23
   H+ + Orotidylic acid <=> CO2 + UMP  (cytosol)

10. Ribonucleotide reductase: UTP (rxn05236), EC 1.17.4.2
   UTP + trdrd => H2O + dUTP + trdox  (cytosol)

11. dUTP nucleotidohydrolase (rxn01519), EC 3.6.1.19, 3.6.1.23
   H2O + dUTP => PPi + dUMP  (cytosol)

12. ATP:dTMP phosphotransferase (rxn01517), EC 2.7.4.4, 2.7.4.9
   ATP + dUMP <=> ADP + dUDP  (cytosol)

13. ATP:nucleoside-diphosphate phosphatransferase (rxn01678), EC 2.7.4.6
   ATP + dUDP <=> ADP + dUTP  (cytosol)

14. UDPglucose pyrophosphohydrolase (rxn00212), EC 3.6.1.8, 3.6.1.9, 3.6.1.45
   H2O + UDP-glucose => Glucose-1-phosphate + UMP  (cytosol)

15. Cytidine-5'-monophosphate phosphoribo(deoxyribo)hydrolase (rxn00362), EC 3.2.2.10
   H2O + CMP <=> ribose-5-phosphate + Cytosine  (cytosol)

16. ATP:CMP phosphotransferase (rxn00364), EC 2.7.4.14
   ATP + CMP <=> ADP + CDP  (cytosol)

17. Carbon-dioxide:L-glutamine amido-ligase (ADP-forming, (rxn00414), EC 6.3.5.5
   H2O + 2 ATP + L-Glutamine + H2CO3 => 2 ADP + Phosphate + L-Glutamate + H+ + Carbamoylphosphate  (cytosol)

18. (S)-Dihydroorotate:(acceptor) oxidoreductase (rxn01361), EC 1.3.1.14, 1.3.99.11, 1.3.3.2
   NADH + H+ + Orotate => NAD + S-Dihydroorotate  (cytosol)

19. (S)-Dihydroorotate amidohydrolase (rxn01465), EC 3.5.2.3
   H2O + S-Dihydroorotate <=> H+ + N-Carbamoyl-L-aspartate  (cytosol)

20. Orotidine-5'-phosphate:pyrophosphate phosphoribosyltransferase (rxn01362), EC 2.4.2.10
   PRPP + Orotate => PPi + Orotidylic acid  (cytosol)

21. ATP:dTMP phosphotransferase (rxn01513), EC 2.7.4.12, 2.7.4.9
   ATP + dTMP <=> ADP + dTDP  (cytosol)

22. ATP:deoxyuridine 5'-phosphotransferase (rxn01518), EC 2.7.1.21
   ATP + Deoxyuridine => ADP + dUMP  (cytosol)

23. deoxyuridine:orthophosphate 2-deoxy-D-ribosyltransferase (rxn01799), EC 2.4.2.1, 2.4.2.4, 2.4.2.23, 2.4.2.2
   Phosphate + H+ + Deoxyuridine <=> Uracil + deoxyribose-1-phosphate  (cytosol)

24. UMP:pyrophosphate phosphoribosyltransferase (rxn00711), EC 2.4.2.9
   Uracil + PRPP => PPi + UMP  (cytosol)

25. TRDR (rxn05289), EC 1.6.4.5, 1.8.1.9
   NADP + trdrd => NADPH + H+ + trdox  (cytosol)